# Amino sugar and nucleotide sugar metabolism - Paramuribaculum intestinale
KEGG pathway pii00520
Organism: Paramuribaculum intestinale (Prokaryotes > Bacteria > Bacteroidota > Paramuribaculum)
The steps and any description are KEGG's general ones. This genome's genes are matched to them by orthology.
Only part of this genome's gene assignments is listed here.
Class: Metabolism > Glycan biosynthesis and metabolism

## GDP-Man biosynthesis, Fru-6P => GDP-Man (module M01000, complete in this genome)
Step 1: D-Fructose 6-phosphate <=> D-Mannose 6-phosphate. D-Mannose 6-phosphate <=> D-Fructose 6-phosphate (R00772, EC 5.3.1.8). Catalysed by mannose-6-phosphate isomerase: NF347_09260.
Step 2: D-Mannose 6-phosphate <=> D-Mannose 1-phosphate (R01818, EC 5.4.2.8). Catalysed by phosphomannomutase: glmM (NF347_05660).
Step 3: D-Mannose 1-phosphate <=> GDP-mannose. GTP + D-Mannose 1-phosphate <=> Diphosphate + GDP-mannose (R00885, EC 2.7.7.13). Catalysed by mannose-1-phosphate guanylyltransferase: NF347_12275.

## GDP-L-Fuc biosynthesis, L-Fuc => GDP-L-Fuc (module M01001, complete in this genome)
Step 1: L-Fucose => L-Fucose 1-phosphate. ATP + L-Fucose <=> ADP + L-Fucose 1-phosphate (R03161, EC 2.7.1.52). Catalysed by fucokinase / fucose-1-phosphate guanylyltransferase: NF347_05955.
Step 2: L-Fucose 1-phosphate <=> GDP-L-fucose. GTP + L-Fucose 1-phosphate <=> Diphosphate + GDP-L-fucose (R01951, EC 2.7.7.30). Catalysed by fucokinase / fucose-1-phosphate guanylyltransferase: NF347_05955.

## UDP-Glc biosynthesis, Glc => UDP-Glc (module M00549, partly present)
Step 1: alpha-D-Glucose => alpha-D-Glucose 6-phosphate. ATP + alpha-D-Glucose <=> ADP + alpha-D-Glucose 6-phosphate (R01786, EC 2.7.1.2). Catalysed by glucokinase: NF347_04935, NF347_11130.
Step 2: alpha-D-Glucose 6-phosphate <=> D-Glucose 1-phosphate. D-Glucose 1-phosphate <=> alpha-D-Glucose 6-phosphate (R00959, EC 5.4.2.2). Catalysed by phosphoglucomutase: NF347_00045.
Step 3: D-Glucose 1-phosphate <=> UDP-glucose. Reaction R00289.

## Further reactions
  UDP-N-acetyl-alpha-D-glucosamine => UDP-N-acetyl-3-(1-carboxyvinyl)-D-glucosamine. Phosphoenolpyruvate + UDP-N-acetyl-alpha-D-glucosamine <=> UDP-N-acetyl-3-(1-carboxyvinyl)-D-glucosamine + Orthophosphate (R00660, EC 2.5.1.7). Catalysed by UDP-N-acetylglucosamine 1-carboxyvinyltransferase: murA (NF347_07035).
  UDP-N-acetyl-3-(1-carboxyvinyl)-D-glucosamine => UDP-N-acetylmuramate. UDP-N-acetylmuramate + NAD+ <=> UDP-N-acetyl-3-(1-carboxyvinyl)-D-glucosamine + NADH + H+ (R03191, EC 1.3.1.98). Catalysed by UDP-N-acetylmuramate dehydrogenase: murB (NF347_07040).
  UDP-N-acetyl-3-(1-carboxyvinyl)-D-glucosamine => UDP-N-acetylmuramate. UDP-N-acetylmuramate + NADP+ <=> UDP-N-acetyl-3-(1-carboxyvinyl)-D-glucosamine + NADPH + H+ (R03192, EC 1.3.1.98). Catalysed by UDP-N-acetylmuramate dehydrogenase: murB.
  UDP-glucose => UDP-glucuronate. UDP-glucose + H2O + 2 NAD+ <=> UDP-glucuronate + 2 NADH + 2 H+ (R00286, EC 1.1.1.22). Catalysed by UDPglucose 6-dehydrogenase: NF347_00835.
  alpha-D-Galactose => alpha-D-Galactose 1-phosphate. ATP + alpha-D-Galactose <=> ADP + alpha-D-Galactose 1-phosphate (R01092, EC 2.7.1.6). Catalysed by galactokinase: galK (NF347_03290), galK (NF347_12605).
  UDP-glucose <=> UDP-alpha-D-galactose (R00291, EC 5.1.3.2). Catalysed by UDP-glucose 4-epimerase: galE (NF347_03285), galE (NF347_06220).
  D-Glucosamine 6-phosphate => D-Fructose 6-phosphate. D-Glucosamine 6-phosphate + H2O <=> D-Fructose 6-phosphate + Ammonia (R00765, EC 3.5.99.6). Catalysed by glucosamine-6-phosphate deaminase: NF347_01440, nagB (NF347_01445).
  Chitin => N-Acetyl-D-glucosamine. Chitin + H2O <=> N-Acetyl-D-glucosamine + Chitin (R01206, EC 3.2.1.14). Catalysed by chitinase: NF347_04620.
  N-Acetyl-D-glucosamine <=> N-Acetyl-D-mannosamine (R01207, EC 5.1.3.8). Catalysed by N-acylglucosamine 2-epimerase: NF347_09360.
  Chitin => Chitobiose. Chitin + H2O <=> Chitobiose + Chitin (R02334, EC 3.2.1.14). Catalysed by chitinase: NF347_04620.
  Chitobiose => N-Acetyl-D-glucosamine. Chitobiose + H2O <=> 2 N-Acetyl-D-glucosamine (R00022, EC 3.2.1.52). Catalysed by hexosaminidase: NF347_00275, NF347_00900, NF347_01460, NF347_03770, NF347_11260, NF347_13115.
  alpha-D-Glucose 6-phosphate <=> beta-D-Fructose 6-phosphate (R02740, EC 5.3.1.9). Catalysed by glucose-6-phosphate isomerase: NF347_13120.
  alpha-D-Glucose 6-phosphate <=> D-Fructose 6-phosphate (R13199, EC 5.3.1.9). Catalysed by glucose-6-phosphate isomerase: NF347_13120.
  D-Glucose 1-phosphate => dTDP-glucose. dTTP + D-Glucose 1-phosphate <=> Diphosphate + dTDP-glucose (R02328, EC 2.7.7.24). Catalysed by glucose-1-phosphate thymidylyltransferase: rfbA (NF347_01060).
  D-Fructose => D-Fructose 6-phosphate. ATP + D-Fructose <=> ADP + D-Fructose 6-phosphate (R00760, EC 2.7.1.4). Catalysed by fructokinase: NF347_04305, NF347_13265.

## Modules complete in this genome
  GDP-L-Fuc biosynthesis, L-Fuc => GDP-L-Fuc (M01001)
  GDP-Man biosynthesis, Fru-6P => GDP-Man (M01000)
